EMBL GEMs Acidocella facilis ATCC 35904: Alternate Carbon Metabolism
Organism: Acidocella facilis ATCC 35904
98 reactions and 77 genes.
The model file names no subsystems; reactions are grouped by the subsystem or pathway that their identifiers have in BiGG, VMH, KEGG or MetaCyc, so a group may be only a fragment of its pathway.

- H+ + NADH + 2-Dehydro-D-gluconate -> D-Gluconate + NAD+ in the cytosol. 2-dehydro-D-gluconate reductase (NADH), encoded by WP_026440510.1.
- 5-Dehydro-D-gluconate + H+ + NADPH <-> D-Gluconate + NADP+ in the cytosol. 5-dehydro-D-gluconate reductase (EC 1.1.1.69), encoded by WP_026440692.1.
- ATP + D-Gluconate -> 6-Phospho-D-gluconate + ADP + H+ in the cytosol. Gluconokinase (EC 2.7.1.12), encoded by WP_026439780.1.
- H+ + NADPH + 2-Dehydro-D-gluconate -> D-Gluconate + NADP+ in the cytosol. 2-dehydro-D-gluconate reductase (NADPH) (EC 1.1.1.215), encoded by WP_026440510.1.
- H2O + 2-Hydroxyhepta-2-4-dienedioate -> 2,4-Dihydroxyhept-2-enedioate in the cytosol. 2hh24dd hydratase, no gene assigned.
- 2,4-Dihydroxyhept-2-enedioate -> Pyruvate + Succinic semialdehyde in the cytosol. 2,4-dihydroxyhept-2-ene-1,7-dioic acid aldolase (EC 4.1.2.52), encoded by WP_026439874.1.
- 2-Dehydro-3-deoxy-D-galactonate 6-phosphate <-> Glyceraldehyde 3-phosphate + Pyruvate in the cytosol. 2-dehydro-3-deoxy-6-phosphogalactonate aldolase (EC 4.1.2.55), encoded by WP_026438617.1.
- D-Tagatose 1,6-biphosphate <-> Dihydroxyacetone phosphate + Glyceraldehyde 3-phosphate in the cytosol. Tagatose-bisphosphate aldolase (EC 4.1.2.40), encoded by WP_035180217.1.
- Glycerol 3-phosphate + NADP+ <-> Dihydroxyacetone phosphate + H+ + NADPH in the cytosol. Glycerol-3-phosphate dehydrogenase (NADP) (EC 1.1.1.94), encoded by WP_026440361.1.
- Methylisocitrate <-> Pyruvate + Succinate in the cytosol. Methylisocitrate lyase (EC 4.1.3.30), encoded by WP_026439744.1.
- Propanoyl-CoA + Succinate -> Propionate (n-C3:0) + Succinyl-CoA in the cytosol. Propanoyl-CoA: succinate CoA-transferase (EC 2.8.3.1), encoded by WP_051622377.1.
- ATP + CoA + Propionate (n-C3:0) -> ADP + Phosphate + Propanoyl-CoA in the cytosol. Acetate-CoA ligase (ADP-forming) (EC 6.2.1.13), encoded by WP_026439060.1.
- H2O + Oxaloacetate + Propanoyl-CoA -> 2-Methylcitrate + CoA + H+ in the cytosol. 2-methylcitrate synthase (EC 2.3.3.5), encoded by WP_008494365.1.
- 2-Methylcitrate -> Cis-2-Methylaconitate + H2O in the cytosol. 2-methylcitrate dehydratase (EC 4.2.1.79), no gene assigned.
- Cis-2-Methylaconitate + H2O <-> Methylisocitrate in the cytosol. 2-methylisocitrate dehydratase (EC 4.2.1.99), encoded by WP_026440004.1 or WP_026440051.1.
- 2-Oxobutanoate + CoA + Ferredoxin (oxidized form 4:2) <-> CO2 + H+ + Propanoyl-CoA + Ferredoxin (reduced form 4:2) in the cytosol. Pyruvate synthase, no gene assigned.
- (S)-3-Methyl-2-oxopentanoate + CoA + Ferredoxin (oxidized form 4:2) <-> CO2 + H+ + 2-Methylbutanoyl-CoA + Ferredoxin (reduced form 4:2) in the cytosol. 3-methyl-2-oxopentanoate dehydrogenase (ferredoxin), no gene assigned.
- Phosphate + Propanoyl-CoA -> CoA + Propanoyl phosphate in the cytosol. Phosphate acetyltransferase (EC 2.3.1.8), no gene assigned.
- ADP + Propanoyl phosphate <-> ATP + Propionate (n-C3:0) in the cytosol. Propionate kinase (EC 2.7.2.15), encoded by WP_026438942.1 or WP_035179317.1.
- D-Ribulose 5-phosphate <-> D-Arabinose 5-phosphate in the cytosol. Arabinose-5-phosphate isomerase (EC 5.3.1.13), encoded by WP_026438693.1.
- N-acetylmuramate 6-phosphate + H2O -> N-Acetyl-D-glucosamine 6-phosphate + D-Lactate in the cytosol. N-acetylmuramate 6-phosphate hydrolase (EC 4.2.1.126), encoded by WP_026439341.1.
- N-Acetylneuraminate -> N-Acetyl-D-mannosamine + Pyruvate in the cytosol. N-Acetylneuraminate lyase (EC 4.1.3.3), encoded by WP_026440502.1.
- Methanol + NAD+ <-> Formaldehyde + H+ + NADH in the cytosol. Alcohol dehydrogenase (methanol) (EC 1.1.1.244), encoded by WP_026439891.1.
- D-Glyceraldehyde + H+ + NADH <-> Glycerol + NAD+ in the cytosol. Alcohol dehydrogenase (glycerol) (EC 1.1.1.72), encoded by WP_026439353.1 or WP_026439869.1.
- ATP + Glycerol -> ADP + Glycerol 3-phosphate + H+ in the cytosol. Glycerol kinase (EC 2.7.1.30), encoded by WP_008494847.1.
- NAD+ + Butanol <-> Butanal + H+ + NADH in the cytosol. Alcohol dehydrogenase (butanol) (EC 1.1.1, 1.1.1.-), encoded by WP_026439353.1 or WP_026439891.1.
- Butanal + H2O + NAD+ -> Butyrate (n-C4:0) + 2 H+ + NADH in the cytosol. Aldehyde dehydrogenase (butanal, NAD), encoded by WP_026438833.1.
- H2O + NAD+ + Phenylacetaldehyde <-> 2 H+ + NADH + Phenylacetic acid in the cytosol. Aldehyde dehydrogenase (phenylacetaldehyde, NAD) (EC 1.2.1.5), encoded by WP_026440649.1.
- Acetaldehyde + H2O + NAD+ -> Acetate + 2 H+ + NADH in the cytosol. Aldehyde dehydrogenase (acetaldehyde, NAD) (EC 1.2.1.5), encoded by WP_026438833.1 or WP_026440649.1 or WP_051622066.1.
- Acetaldehyde + H2O + NADP+ -> Acetate + 2 H+ + NADPH in the cytosol. Aldehyde dehydrogenase (acetaldehyde, NADP) (EC 1.2.1.5), encoded by WP_051622066.1.
- H2O + NADP+ + Propanal -> 2 H+ + NADPH + Propionate (n-C3:0) in the cytosol. Aldehyde dehydrogenase (propanal, NADP), encoded by WP_051622066.1.
- Allantoate + 2 H+ + 2 H2O -> CO2 + 2 Ammonium + (-)-Ureidoglycolate in the cytosol. Allantoate amidohydrolase (EC 3.5.3.9), encoded by WP_026438972.1 or WP_026439301.1.
- D Arabinose <-> D-Ribulose in the cytosol. L-fucose isomerase (EC 5.3.1.3), encoded by WP_035180254.1.
- H2O + Cyclic diguanosine monophosphate -> H+ + 5-Phosphoguanylyl(3->5)guanosine in the cytosol. 3,5-cyclic-nucleotide phosphodiesterase, encoded by WP_008494103.1 or WP_008495466.1 or WP_026438989.1.
- D-tartrate -> H2O + Oxaloacetate in the cytosol. D(-)-tartrate dehydratase (EC 4.2.1.81), encoded by WP_026439173.1.
- H2O + Sucrose 6-phosphate -> D-Fructose + D-Glucose 6-phosphate in the cytosol. Beta-fructofuranosidase (EC 3.2.1.26), encoded by WP_026439957.1.
- ATP + D-Fructose -> ADP + D-Fructose 6-phosphate + H+ in the cytosol. Hexokinase (D-fructose:ATP) (EC 2.7.1.4), encoded by WP_026439326.1 or WP_026440196.1.
- D-Mannose 6-phosphate <-> D-Fructose 6-phosphate in the cytosol. Mannose-6-phosphate isomerase (EC 5.3.1.8), encoded by WP_026439502.1.
- D-Glucose 1-phosphate <-> D-Glucose 6-phosphate in the cytosol. Phosphoglucomutase (EC 5.4.2.5), encoded by WP_026440034.1 or WP_026440236.1.
- D-Glucose 6-phosphate + UDPglucose -> H+ + Alpha,alpha'-Trehalose 6-phosphate + UDP in the cytosol. Alpha,alpha-trehalose-phosphate synthase (UDP-forming) (EC 2.4.1.15), encoded by WP_008494246.1.
- H2O + Alpha,alpha'-Trehalose 6-phosphate -> D-Glucose 6-phosphate + D-Glucose in the cytosol. Trehalose-6-phosphate hydrolase (EC 3.2.1.93), encoded by WP_081822288.1.
- H2O + Alpha,alpha'-Trehalose 6-phosphate -> Phosphate + Trehalose in the cytosol. Trehalose-phosphatase (EC 3.1.3.12), encoded by WP_008494246.1 or WP_035179317.1.
- Trehalose <-> Maltose in the cytosol. Maltose trehalose isomerase (EC 5.4.99.16), encoded by WP_081822167.1.
- Maltose + Maltotriose -> D-Glucose + Maltotetraose in the cytosol. Amylomaltase (maltotriose) (EC 2.4.1.25), encoded by WP_026439594.1.
- Maltose + Maltotetraose -> D-Glucose + Maltopentaose in the cytosol. Amylomaltase (maltotetraose) (EC 2.4.1.25), encoded by WP_026439594.1.
- Maltose + Maltopentaose -> D-Glucose + Maltohexaose in the cytosol. Amylomaltase (maltopentaose) (EC 2.4.1.25), encoded by WP_026439594.1.
- Maltose + Maltohexaose -> D-Glucose + Maltoheptaose in the cytosol. Amylomaltase (maltohexaose) (EC 2.4.1.25), encoded by WP_026439594.1.
- H2O + Maltoheptaose -> D-Glucose + Maltohexaose in the cytosol. Maltodextrin glucosidase (maltoheptaose) (EC 3.2.1.20), encoded by WP_081822205.1.
- H2O + Maltohexaose -> D-Glucose + Maltopentaose in the cytosol. Maltodextrin glucosidase (maltohexaose) (EC 3.2.1.20), encoded by WP_081822205.1.
- H2O + Maltopentaose -> D-Glucose + Maltotetraose in the cytosol. Maltodextrin glucosidase (maltopentaose) (EC 3.2.1.74), encoded by WP_081822205.1.
- H2O + Maltotetraose -> D-Glucose + Maltotriose in the cytosol. Maltodextrin glucosidase (maltotetraose), encoded by WP_081822205.1.
- H2O + Maltotriose -> D-Glucose + Maltose in the cytosol. Maltodextrin glucosidase (maltotriose) (EC 3.2.1.20), encoded by WP_081822205.1.
- Maltotetraose -> Maltosyltrehalose in the cytosol. Maltooligosyltrehalose synthase (maltotetraose), encoded by WP_026439595.1.
- H2O + Maltosyltrehalose -> Maltose + Trehalose in the cytosol. Maltooligosyltrehalose trehalohydrolase (maltosyltrehalose), encoded by WP_026439593.1.
- Maltopentaose -> Maltotriosyltrehalose in the cytosol. Maltooligosyltrehalose synthase (maltopentaose), encoded by WP_026439595.1.
- H2O + Maltotriosyltrehalose -> Maltotriose + Trehalose in the cytosol. Maltooligosyltrehalose trehalohydrolase (maltotriosyltrehalose), encoded by WP_026439593.1.
- Maltohexaose -> Maltotetraosyltrehalose in the cytosol. Maltooligosyltrehalose synthase (maltohexaose), encoded by WP_026439595.1.
- H2O + Maltotetraosyltrehalose -> Maltotetraose + Trehalose in the cytosol. Maltooligosyltrehalose trehalohydrolase (maltotetraosyltrehalose), encoded by WP_026439593.1.
- Maltoheptaose -> Maltopentaosyltrehalose in the cytosol. Maltooligosyltrehalose synthase (maltoheptaose), encoded by WP_026439595.1.
- H2O + Maltopentaosyltrehalose -> Maltopentaose + Trehalose in the cytosol. Maltooligosyltrehalose trehalohydrolase (maltopentaosyltrehalose), encoded by WP_026439593.1.
- Formyl-CoA + Oxalate <-> Formate + Oxalyl-CoA in the cytosol. Formyl-CoA Transferase (EC 2.8.3.16), encoded by WP_081822254.1.
- ATP + D-Fructose 1-phosphate -> ADP + D-Fructose 1,6-bisphosphate + H+ in the cytosol. Fructose-1-phosphate kinase (EC 2.7.1.56), encoded by WP_026438608.1.
- Glycerol 2-phosphate + H2O -> Glycerol + Phosphate in the cytosol. Glycerol-2-phosphate phosphatase (EC 3.1.3.19), encoded by WP_081822089.1.
- D-Galactarate -> 5-Dehydro-4-deoxy-D-glucarate + H2O in the cytosol. Galactarate dehydratase (EC 4.2.1.42), encoded by WP_008495518.1.
- 5-Dehydro-4-deoxy-D-glucarate -> 2-Hydroxy-3-oxopropanoate + Pyruvate in the cytosol. 5-dehydro-4-deoxyglucarate aldolase (EC 4.1.2.20), encoded by WP_026439874.1.
- 2-Hydroxy-3-oxopropanoate + H+ + NADH <-> (R)-Glycerate + NAD+ in the cytosol. Tartronate semialdehyde reductase (EC 1.1.1.60), encoded by WP_026440648.1.
- L-Galactonate + NAD+ -> H+ + NADH + D-Tagaturonate in the cytosol. L-galactonate oxidoreductase (EC 1.1.1.), encoded by WP_026440731.1.
- D-Galacturonate <-> D-Tagaturonate in the cytosol. Glucuronate isomerase (D-galacturonate) (EC 5.3.1.12), no gene assigned.
- D-Galactonate -> 2-Dehydro-3-deoxy-D-galactonate + H2O in the cytosol. Galactonate dehydratase (EC 4.2.1.6), encoded by WP_026438617.1 or WP_026439845.1.
- 2-Dehydro-3-deoxy-D-galactonate + ATP -> 2-Dehydro-3-deoxy-D-galactonate 6-phosphate + ADP + H+ in the cytosol. 2-dehydro-3-deoxygalactonokinase (EC 2.7.1.58), encoded by WP_035178680.1.
- H2O + Melibiose -> D-Galactose + D-Glucose in the cytosol. A-galactosidase (melibiose) (EC 3.2.1.22), encoded by WP_081822205.1.
- ATP + D-Galactose <-> ADP + Alpha-D-Galactose 1-phosphate + H+ in the cytosol. Galactokinase (EC 2.7.1.6), no gene assigned.
- Alpha-D-Galactose 1-phosphate + UDPglucose <-> D-Glucose 1-phosphate + UDPgalactose in the cytosol. UDPglucose--hexose-1-phosphate uridylyltransferase (EC 2.7.7.12), no gene assigned.
- UDPglucose <-> UDPgalactose in the cytosol. UDPglucose 4-epimerase (EC 5.1.3.2), encoded by WP_026438858.1 or WP_026439415.1 or WP_026440237.1 or WP_051622367.1.
- 2 NAD+ + L-gulonate -> D-Fructuronate + 2 NADH in the cytosol. L-gulonate reductase (EC 1.1.1.380), no gene assigned.
- D-Mannonate + NAD+ <-> D-Fructuronate + H+ + NADH in the cytosol. Mannonate oxidoreductase (EC 1.1.1.57), encoded by WP_026440193.1.
- H+ + Hydroxypyruvate + NADH -> (R)-Glycerate + NAD+ in the cytosol. Hydroxypyruvate reductase (NADH) (EC 1.1.1.81), encoded by WP_026439581.1 or WP_026439856.1 or WP_026439893.1 or WP_026440510.1 or WP_026440670.1.
- H+ + Hydroxypyruvate + NADPH -> (R)-Glycerate + NADP+ in the cytosol. Hydroxypyruvate reductase (NADPH) (EC 1.1.1.81), encoded by WP_026440510.1 or WP_026440670.1.
- H2O + L-Lactaldehyde + NAD+ -> 2 H+ + L-Lactate + NADH in the cytosol. Lactaldehyde dehydrogenase (EC 1.2.1.22), encoded by WP_026438833.1 or WP_026439869.1 or WP_051622066.1.
- H+ + L-Lactaldehyde + NADH <-> (S)-Propane-1,2-diol + NAD+ in the cytosol. Lacaldehyde reductase (S-propane-1,2-diol forming) (EC 1.1.1.77), encoded by WP_026439353.1.
- D-Malate + NAD+ -> CO2 + NADH + Pyruvate in the cytosol. Malate decarboxylating oxidoreductase (decarboxylating) (EC 1.1.1.83), encoded by WP_026439834.1.
- D-Mannonate -> 2-Dehydro-3-deoxy-D-gluconate + H2O in the cytosol. D-mannonate hydrolyase (EC 4.2.1.8), no gene assigned.
- 2-Phosphoglycolate + H2O -> Glycolate + Phosphate in the cytosol. Phosphoglycolate phosphatase (EC 3.1.3.18), encoded by WP_026438560.1.
- Glycolate + Ubiquinone-8 -> Glyoxylate + Ubiquinol-8 in the cytosol. Glycolate oxidase, encoded by (WP_026439358.1 and WP_026439359.1) or (WP_026439358.1 and WP_026439359.1 and WP_026439360.1).
- Glycolate + Menaquinone 8 -> Glyoxylate + Menaquinol 8 in the cytosol. Glycolate oxidase, encoded by (WP_026439358.1 and WP_026439359.1) or (WP_026439358.1 and WP_026439359.1 and WP_026439360.1).
- 2-Demethylmenaquinone 8 + Glycolate -> 2-Demethylmenaquinol 8 + Glyoxylate in the cytosol. Glycolate oxidase, encoded by (WP_026439358.1 and WP_026439359.1) or (WP_026439358.1 and WP_026439359.1 and WP_026439360.1).
- D-Mannose 1-phosphate <-> D-Mannose 6-phosphate in the cytosol. Phosphomannomutase (EC 5.4.2.8), encoded by WP_026439179.1.
- H2O + D-Mannose 6-phosphate -> D-Mannose + Phosphate in the cytosol. Mannose 6-phosphate phosphatase, encoded by WP_026439643.1.
- ATP + D-Mannose -> ADP + H+ + D-Mannose 6-phosphate in the cytosol. Hexokinase (D-mannose:ATP) (EC 2.7.1.7), no gene assigned.
- ATP + D-Ribose -> ADP + H+ + Alpha-D-Ribose 5-phosphate in the cytosol. Ribokinase (EC 2.7.1.15), encoded by WP_026439603.1 or WP_051622384.1 or WP_051622436.1.
- H2O + Sucrose -> D-Fructose + D-Glucose in the cytosol. Sucrose hydrolyzing enzyme (EC 3.2.1.48), encoded by WP_026439957.1.
- ATP + D-Tagatose-1-phosphate -> ADP + H+ + D-Tagatose 1,6-biphosphate in the cytosol. D Tagatose 1 phosphate kinase, no gene assigned.
- D-Xylose <-> D-Xylulose in the cytosol. Xylose isomerase (EC 5.3.1.5), no gene assigned.
- ATP + D-Xylulose -> ADP + H+ + D-Xylulose 5-phosphate in the cytosol. Xylulokinase (EC 2.7.1.17), encoded by WP_026439267.1 or WP_026440198.1.
- Gamma-glutamyl-gamma-butyraldehyde + H2O + NADP+ <-> Gamma-glutamyl-gamma aminobutyric acid + 2 H+ + NADPH in the cytosol. Gamma-glutamyl-gamma aminobutyric acid dehydrogenase (EC 1.2.1.-), no gene assigned.
- Gamma-glutamyl-gamma aminobutyric acid + H2O -> 4-Aminobutanoate + L-Glutamate in the cytosol. Gamma-glutamyl-gamma-aminobutyric acid hydrolase (EC 3.5.1.94), encoded by WP_026438678.1.
- ATP + L-Glutamate + Putrescine -> ADP + Gamma-glutamyl-putrescine + H+ + Phosphate in the cytosol. Gamma glutamyl putrescine synthase (EC 6.3.1.11), encoded by WP_026439020.1.
- Gamma-glutamyl-putrescine + H2O + O2 -> Gamma-glutamyl-gamma-butyraldehyde + Hydrogen peroxide + Ammonium in the cytosol. Gamma glutamyl putrescine oxidase, encoded by WP_026440511.1.

Genes: WP_026440510.1, WP_026440692.1, WP_026438693.1, WP_026439060.1, WP_026439341.1, WP_026440502.1, WP_026439891.1, WP_026439353.1, WP_026439869.1, WP_026440649.1, WP_026438833.1, WP_051622066.1, WP_026438972.1, WP_026439301.1, WP_026439594.1, WP_035180254.1, WP_008494103.1, WP_008495466.1, WP_026438989.1, WP_035178680.1, WP_026438617.1, WP_026439874.1, WP_026439173.1, WP_026439957.1, WP_081822254.1, WP_026438608.1, WP_081822089.1, WP_026440361.1, WP_008495518.1, WP_026440731.1, WP_026439845.1, WP_081822205.1, WP_026438678.1, WP_026440511.1, WP_026439020.1, WP_026439358.1, WP_026439359.1, WP_026439360.1, WP_008494847.1, WP_026439780.1, WP_026439326.1, WP_026440196.1, WP_026439581.1, WP_026439856.1, WP_026439893.1, WP_026440670.1, WP_026439834.1, WP_026439502.1, WP_026440193.1, WP_026439744.1, WP_008494365.1, WP_026440004.1, WP_026440051.1, WP_026439643.1, WP_026439593.1, WP_026439595.1, WP_081822167.1, WP_026438560.1, WP_026440034.1, WP_026440236.1, WP_026439179.1, WP_026438942.1, WP_035179317.1, WP_051622377.1, WP_026439603.1, WP_051622384.1, WP_051622436.1, WP_035180217.1, WP_081822288.1, WP_008494246.1, WP_026440648.1, WP_026438858.1, WP_026439415.1, WP_026440237.1, WP_051622367.1, WP_026439267.1, WP_026440198.1